MapMan bin: RNA biosynthesis > RNA polymerase II-dependent transcription > transcription co-activation > MEDIATOR complex > regulatory kinase module > component CycC
Species: Panicum hallii
Database: MapMan bin assignment (PLAZA 5.0)
Identifier: 15.3.4.4.4.4
Parent bin: RNA biosynthesis > RNA polymerase II-dependent transcription > transcription co-activation > MEDIATOR complex > regulatory kinase module

Genes assigned to this bin (1):
- Pahal.2G322400
